Slc25a22
Organism: Rattus norvegicus (translated from human by orthology)
Identifier: A0A0G2K5L2
Protein name: Mitochondrial glutamate carrier 1

Regulation collected from pathway and interaction resources:
Signalling regulators without a cited paper, each activates Slc25a22: A6JIK4 [Wang]
Binding partners, no direction known: A6K6Z2 [KEGG]; A6K7B1 [KEGG]; Foxo1 [KEGG]; Foxo6 [KEGG]